L-cysteine biosynthesis in Halomonas urumqiensis

Class: Amino-acid biosynthesis. Proteins placed by automatic annotation (unreviewed entries).

Sub-pathway: L-cysteine from L-serine
Step 2 of 2: cysteine synthase (EC 2.5.1.47). Genes: C1H70_00895 (A0A2N7UR11)
  O-acetyl-L-serine + hydrogen sulfide = L-cysteine + acetate [RHEA:14829]
